# Lipid metabolism > phytosterol biosynthesis > plant sterol pathway > delta7-sterol C-5 desaturase

Organism: Oryza alta
Source: MapMan bin assignment (PLAZA 5.0)

Genes assigned to this bin (2):
- GWHGAZTO041346
- GWHGAZTO053160

Identifier: 5.5.1.5
Parent bin: Lipid metabolism > phytosterol biosynthesis > plant sterol pathway
